Heparin biosynthesis in Hylia prasina

Class: Glycan metabolism. Proteins placed by automatic annotation (unreviewed entries).

Member: [heparan sulfate]-glucosamine N-sulfotransferase (EC 2.8.2.8). Genes: Ndst1 (HYLPRA_R02914, A0A7K5W998)
  alpha-D-glucosaminyl-[heparan sulfate](n) + 3'-phosphoadenylyl sulfate = N-sulfo-alpha-D-glucosaminyl-[heparan sulfate](n) + adenosine 3',5'-bisphosphate + 2 H(+) [RHEA:21980]
Other members. Genes: Ndst4 (HYLPRA_R05285, A0A7K5W7G2), Ndst2 (HYLPRA_R10635, A0A7K5WJV0)
